Phosphatidylglycerol biosynthesis in Thauera linaloolentis 47Lol = DSM 12138

Class: Phospholipid metabolism. Proteins placed by automatic annotation (unreviewed entries).

Sub-pathway: phosphatidylglycerol from CDP-diacylglycerol
Step 2 of 2: phosphatidylglycerophosphatase (EC 3.1.3.27). Genes: C666_16155 (N6YS43)
  a 1,2-diacyl-sn-glycero-3-phospho-(1'-sn-glycero-3'-phosphate) + H2O = a 1,2-diacyl-sn-glycero-3-phospho-(1'-sn-glycerol) + phosphate [RHEA:33751]
